Organism: Brevundimonas naejangsanensis. Proteins placed by automatic annotation (unreviewed entries).

Member: 3-hydroxyacyl-CoA dehydrogenase (EC 1.1.1.35). Genes: DA69_13495 (A0A172Y9X4), D8I30_00895 (A0A494RC69), D8I30_04045 (A0A494RLG7)
  a (3S)-3-hydroxyacyl-CoA + NAD(+) = a 3-oxoacyl-CoA + NADH + H(+) [RHEA:22432]

Pathway: fatty acid beta-oxidation (lipid metabolism) in Brevundimonas naejangsanensis.
